MapMan bin: misc > aminotransferases
Species: Physcomitrium patens
Database: MapMan bin assignment (MapMan 3, cosmoss V1.6)
Identifier: 26.26
Parent bin: misc
Child terms with annotated genes: misc > aminotransferases > aminotransferase class IV family protein (5)

Genes assigned to this bin (2):
- Pp1s139_11V6.1
- Pp1s304_37V6.1

Further genes annotated to more specific terms (5):
Pp1s102_14V6.1, Pp1s180_110V6.1, Pp1s81_64V6.2, Pp1s81_64V6.3, Pp1s81_64V6.1
